Regulon: AT1G12630 targets
Species: Arabidopsis thaliana
Database: PlantRegMap
Family: ERF
Product: Integrase-type DNA-binding superfamily protein
Method: promoter scan with the factor's binding motif, no further support

Genes with the motif in their promoter (944):
AAC2 AAE18 ABCA6 ABCB9 ABCE1 ABCI17 ACD1-LIKE ADK1 ADS2 AER AFP2 AGL52 AGO3 AGO5 AGP17 AK3 ALMT9 AMT1;4 APPR6 APTX ARFC1 ASHH1 AT1G01448 AT1G01725 AT1G01870
AT1G01970 AT1G02405 AT1G02410 AT1G03810 AT1G03910 AT1G05136 AT1G05350 AT1G05562 AT1G06002 AT1G06640 AT1G06760 AT1G06960 AT1G07025 AT1G07820 AT1G07830 AT1G08750 AT1G08845 AT1G09520 AT1G10090 AT1G10652 AT1G11230 AT1G11640 AT1G11710 AT1G11770 AT1G12020
AT1G12180 AT1G12760 AT1G13650 AT1G14680 AT1G14970 AT1G15165 AT1G15530 AT1G15825 AT1G16445 AT1G16850 AT1G17150 AT1G17330 AT1G17850 AT1G18540 AT1G18680 AT1G19290 AT1G19460 AT1G19485 AT1G19960 AT1G20490 AT1G20990 AT1G21320 AT1G21770 AT1G21960 AT1G22065
AT1G22200 AT1G22882 AT1G23300 AT1G23465 AT1G24290 AT1G24600 AT1G24735 AT1G25300 AT1G26100 AT1G26515 AT1G27090 AT1G27480 AT1G27880 AT1G28685 AT1G28690 AT1G29355 AT1G29530 AT1G29540 AT1G29630 AT1G30680 AT1G31258 AT1G31730 AT1G31760 AT1G32290 AT1G33120
AT1G33840 AT1G34010 AT1G34110 AT1G34150 AT1G34220 AT1G34300 AT1G36070 AT1G36078 AT1G36150 AT1G37162 AT1G43580 AT1G43860 AT1G44542 AT1G44770 AT1G44780 AT1G47265 AT1G47497 AT1G47900 AT1G47915 AT1G47940 AT1G48200 AT1G48210 AT1G48580 AT1G48820 AT1G48912
AT1G49380 AT1G49610 AT1G50380 AT1G50510 AT1G51090 AT1G51310 AT1G51370 AT1G52630 AT1G53080 AT1G53780 AT1G53785 AT1G54930 AT1G55030 AT1G55090 AT1G55290 AT1G55365 AT1G55380 AT1G55390 AT1G55625 AT1G55880 AT1G55890 AT1G56000 AT1G56130 AT1G57540 AT1G58037
AT1G58150 AT1G59885 AT1G60740 AT1G60760 AT1G61065 AT1G61770 AT1G62422 AT1G62970 AT1G63320 AT1G64583 AT1G65070 AT1G65950 AT1G67920 AT1G69300 AT1G69430 AT1G70581 AT1G71420 AT1G71430 AT1G71865 AT1G72120 AT1G72130 AT1G72950 AT1G73180 AT1G73550 AT1G73602
AT1G73875 AT1G74290 AT1G74330 AT1G75340 AT1G75770 AT1G75810 AT1G77040 AT1G77122 AT1G77370 AT1G77540 AT1G77750 AT1G77880 AT1G78840 AT1G79075 AT1G80060 AT1G80470 AT1G80550 AT2G01050 AT2G02061 AT2G02440 AT2G04090 AT2G04340 AT2G04390 AT2G04865 AT2G05590
AT2G05760 AT2G05812 AT2G06000 AT2G07363 AT2G10550 AT2G10608 AT2G12190 AT2G12400 AT2G13440 AT2G14700 AT2G15292 AT2G15320 AT2G15450 AT2G15460 AT2G15470 AT2G15630 AT2G15830 AT2G16019 AT2G16020 AT2G16340 AT2G17020 AT2G17030 AT2G18610 AT2G18770 AT2G19920
AT2G20830 AT2G21760 AT2G22340 AT2G22900 AT2G23120 AT2G23348 AT2G23840 AT2G24395 AT2G24580 AT2G25185 AT2G25800 AT2G26135 AT2G28050 AT2G29620 AT2G29654 AT2G29679 AT2G30020 AT2G30150 AT2G30560 AT2G31580 AT2G31585 AT2G31920 AT2G32170 AT2G32179 AT2G32320
AT2G32415 AT2G34585 AT2G35450 AT2G35460 AT2G35730 AT2G35970 AT2G36580 AT2G37110 AT2G37240 AT2G37680 AT2G37690 AT2G37730 AT2G39240 AT2G39415 AT2G40020 AT2G40095 AT2G40400 AT2G40450 AT2G40955 AT2G41080 AT2G41178 AT2G41190 AT2G41231 AT2G41440 AT2G41650
AT2G41730 AT2G42230 AT2G42240 AT2G42450 AT2G42650 AT2G42920 AT2G43460 AT2G44630 AT2G44640 AT2G44660 AT2G44700 AT2G44770 AT2G45290 AT2G45910 AT2G45930 AT2G45940 AT2G46160 AT2G46420 AT2G47020 AT2G47530 AT3G01142 AT3G01513 AT3G01560 AT3G01620 AT3G01630
AT3G02080 AT3G02590 AT3G02630 AT3G02710 AT3G03230 AT3G03980 AT3G05450 AT3G05570 AT3G06160 AT3G06470 AT3G06640 AT3G07000 AT3G07090 AT3G08820 AT3G09360 AT3G09440 AT3G09750 AT3G11470 AT3G12502 AT3G13030 AT3G13280 AT3G13700 AT3G13800 AT3G13882 AT3G13910
AT3G14920 AT3G15351 AT3G15356 AT3G15780 AT3G16580 AT3G16750 AT3G16760 AT3G17130 AT3G17430 AT3G17640 AT3G17710 AT3G17720 AT3G18230 AT3G19630 AT3G20490 AT3G20710 AT3G21215 AT3G21295 AT3G21900 AT3G21950 AT3G22670 AT3G23660 AT3G23940 AT3G24150 AT3G24200
AT3G24506 AT3G25430 AT3G25490 AT3G26147 AT3G26747 AT3G26920 AT3G26930 AT3G27770 AT3G28193 AT3G28223 AT3G28230 AT3G28430 AT3G28480 AT3G28810 AT3G29330 AT3G29796 AT3G30200 AT3G30220 AT3G42130 AT3G42150 AT3G43280 AT3G43290 AT3G43580 AT3G43583 AT3G44400
AT3G44840 AT3G44950 AT3G45443 AT3G46070 AT3G48800 AT3G48810 AT3G49100 AT3G49400 AT3G49645 AT3G50140 AT3G50190 AT3G50250 AT3G50685 AT3G51265 AT3G51270 AT3G51500 AT3G51560 AT3G51570 AT3G51750 AT3G52680 AT3G52790 AT3G55350 AT3G55420 AT3G55940 AT3G56120
AT3G56300 AT3G56670 AT3G57540 AT3G58130 AT3G58660 AT3G60150 AT3G60410 AT3G60750 AT3G61100 AT3G61105 AT3G61200 AT3G61260 AT3G61870 AT3G62500 AT3G62710 AT4G00160 AT4G00895 AT4G01023 AT4G01328 AT4G01330 AT4G01590 AT4G01593 AT4G01640 AT4G02200 AT4G02310
AT4G02620 AT4G02725 AT4G02940 AT4G03440 AT4G03443 AT4G03565 AT4G03830 AT4G04402 AT4G04790 AT4G04957 AT4G05460 AT4G05490 AT4G07786 AT4G08540 AT4G08593 AT4G08850 AT4G09690 AT4G10630 AT4G10845 AT4G11040 AT4G11870 AT4G12000 AT4G12170 AT4G12510 AT4G13263
AT4G13400 AT4G14170 AT4G14270 AT4G14530 AT4G14820 AT4G14900 AT4G15096 AT4G15820 AT4G16070 AT4G16215 AT4G16710 AT4G17100 AT4G17420 AT4G17483 AT4G17590 AT4G17910 AT4G18150 AT4G18230 AT4G18460 AT4G18465 AT4G18530 AT4G19130 AT4G19270 AT4G19985 AT4G20030
AT4G20210 AT4G20220 AT4G20760 AT4G21300 AT4G21820 AT4G22510 AT4G22760 AT4G23330 AT4G23500 AT4G24231 AT4G24590 AT4G25660 AT4G26120 AT4G27620 AT4G27790 AT4G27840 AT4G28180 AT4G28405 AT4G30780 AT4G31250 AT4G31290 AT4G31441 AT4G31875 AT4G32530 AT4G33865
AT4G34090 AT4G37170 AT4G37380 AT4G38490 AT4G38552 AT4G38760 AT4G39060 AT4G39550 AT4G39590 AT4G40065 AT5G01670 AT5G01910 AT5G02815 AT5G02950 AT5G03020 AT5G03100 AT5G03350 AT5G03400 AT5G04000 AT5G04047 AT5G04050 AT5G04420 AT5G04600 AT5G04710 AT5G04885
AT5G05090 AT5G05420 AT5G05710 AT5G05750 AT5G06330 AT5G06980 AT5G07650 AT5G08415 AT5G08450 AT5G09210 AT5G09540 AT5G10630 AT5G10890 AT5G11230 AT5G12270 AT5G13200 AT5G13920 AT5G14011 AT5G15040 AT5G15280 AT5G16160 AT5G16860 AT5G17000 AT5G17270 AT5G18330
AT5G18360 AT5G18700 AT5G18710 AT5G18740 AT5G18790 AT5G18800 AT5G19025 AT5G19050 AT5G19100 AT5G20740 AT5G22730 AT5G23535 AT5G24990 AT5G25550 AT5G26050 AT5G26110 AT5G26731 AT5G26740 AT5G26840 AT5G27390 AT5G27400 AT5G27410 AT5G27730 AT5G28750 AT5G33439
AT5G35290 AT5G35300 AT5G35890 AT5G36690 AT5G36780 AT5G36900 AT5G38520 AT5G38990 AT5G39370 AT5G39410 AT5G39520 AT5G39535 AT5G40520 AT5G40530 AT5G40540 AT5G40620 AT5G41265 AT5G41270 AT5G41450 AT5G42320 AT5G42825 AT5G43230 AT5G43410 AT5G43680 AT5G44450
AT5G44900 AT5G45200 AT5G45490 AT5G45730 AT5G47590 AT5G48040 AT5G48240 AT5G48530 AT5G48750 AT5G51130 AT5G51500 AT5G51620 AT5G52380 AT5G53080 AT5G53700 AT5G54700 AT5G55508 AT5G55580 AT5G55680 AT5G55855 AT5G57565 AT5G57567 AT5G58000 AT5G58575 AT5G60000
AT5G60030 AT5G61050 AT5G61490 AT5G61620 AT5G61997 AT5G62060 AT5G62330 AT5G62370 AT5G62950 AT5G63370 AT5G63380 AT5G63480 AT5G64450 AT5G65120 AT5G65575 AT5G65609 AT5G65610 AT5G65615 AT5G65650 AT5G65840 AT5G65850 AT5G66540 AT5G66960 AT5G67245 AT5G67411
ATGLR1.2 ATK1 ATL43 ATMG00120 ATMG00680 ATPUP13 ATX1 ATZW10 AUG2 AXS2 BARD1 BGLU1 BNS BRU6 BSK9 BTI1 BTI3 bZIP5 C4H CCP3 CDC48C CER7 CER9 CESA1 CGL1
CIL CINV1 CIPK7 ckl4 CLE16 CLE40 CNGC6 CNGC9 COL3 COQ3 COX17 CP12-3 CPK15 CPK34 cPT4 CRK24 CSLD3 CXE13 CYP705A18 CYP71A19 CYP89A6 CYP96A5 DER2.1 DIC3 DRM2
DRP3B EC1.3 EDA10 EDA11 EGY2 EHD1 EIF3G2 EIF4B1 ELC emb1513 EMB2261 emb2411 EMB2421 EMB3129 ERH3 ETP1 EULS3 EXO70G1 EXO84B EXP3 EXPB1 FACE2 FAMT FBA4 FDM3
FIO1 FIP2 FLA16 FLA18 FOP1 FRA1 FRI FRS1 GATA20 GATL2 GC5 GDPD5 GFA2 GH3.4 GH9B18 GID1A GIK GILP GLN1.3 GLP9 GLT1 GRP23 GS1 GSL05 GSL1
GSTF10 GTG2 GUS2 HA5 HDA15 HDA2 HDG4 HEB1 hemb2 HEMC HIT1 HPL1 HVA22D HY5 INDH IPT6 KCO2 KMS2 LBA1 LBD11 LBD4 LEA4-5 LHCB4.2 LON1 LRX3
LSF1 LSMT-L LST8-1 MAP18 MAP1D MAPKKK15 MAPKKK17 MED9 MEE12 MEE48 MEE50 MEF8 MEI1 MES3 MES4 MGP4 MGT7 MIR156h MIR404 MIR406 MIR849 MKK5 MMH-1 MSL6 MTA
MYB4R1 NAC027 NAC090 NAGK NBP35 NDB2 NDF5 NF-YA4 NF-YB3 NF-YC7 NFS1 NFU5 NFXL2 NHL22 NP2 NPSN13 NRAMP1 NRAMP2 NRPA1 NRPB5 NUDX1 NUDX19 OEP7 OGG1 OPT4
OS9 OTLD1 OTP43 OTP51 OXA1 PAB4 PAKRP1 PAP21 PAP25 PBC2 pde191 PDE320 PERK6 PES2 PETE1 PFC1 PGSIP2 PGY2 PH1 PLAT3 PLL1 PMP PNC1 POLD2 PP2-A15
PP2CG1 PPR40 PPT2 PRA1.B2 PRA1.B6 PRA1.E PRA1.F4 PRD1 PRMT10 PRMT4A PRSL1 PSB29 PUM13 PUX3 PYL7 RAB1C RAE1 RAPTOR1 RBL6 RDM1 RECQ4A RH1 RHB1A RKP RLP16
RLP31 RLP33 ROL5 ROPGEF11 RPA1A RPA70C RPL16B RPL4 RPS6 RPSAb RRP4 RS27A RS31 SAMC1 SAT32 SAUR27 SAUR28 SBT3.5 SCAMP2 SDN2 SDR5 SELT SERAT1;1 SIRB SLK1
smB SMO1-2 SNRK2.5 SPH1 SPHK2 SPL2 SRO1 SS4 STN8 SUC6 SWAP70 SWI3C SYP42 TAFII21 TBL1 TBL28 TBL30 TERT TIC40 TIC55-II TIM44-1 TMT2 TMT3 TOM6 TOP3A
TTN1 TTN5 UBC12 UCNL UDG4 UGT71B6 UGT71C3 VCR VIM1 WAG1 WAKL5 WDR55 WPP1 XIB Y14 YLS8 ZCW7 ZPR1 ZW2
